Hyaluronan biosynthesis in Tinamus guttatus

Class: Glycan biosynthesis. Proteins placed by automatic annotation (unreviewed entries).

Member: hyaluronan synthase (EC 2.4.1.212). Genes: N309_11657 (A0A099YYJ9)
  [hyaluronan](n) + UDP-N-acetyl-alpha-D-glucosamine = N-acetyl-beta-D-glucosaminyl-(1->4)-[hyaluronan](n) + UDP + H(+) [RHEA:20465]
  N-acetyl-beta-D-glucosaminyl-(1->4)-[hyaluronan](n) + UDP-alpha-D-glucuronate = [hyaluronan](n+1) + UDP + H(+) [RHEA:12528]
